Citric Acid Cycle in Verrucomicrobium spinosum DSM 4136 JCM 18804
Subsystem of EMBL GEMs Verrucomicrobium spinosum DSM 4136 JCM 18804, a genome-scale metabolic model of Verrucomicrobium spinosum DSM 4136 JCM 18804. It holds 12 reactions and 12 genes.
The model file names no subsystems; reactions are grouped by the subsystem or pathway that their identifiers have in BiGG, VMH, KEGG or MetaCyc, so a group may be only a fragment of its pathway.

- CoA + S Succinyldihydrolipoamide → Succinyl-CoA + Dihydrolipoamide in the cytosol. Oxoglutarate dehydrogenase (dihydrolipoamide S-succinyltransferase) (EC 2.3.1.61), encoded by WP_009962933.1.
- ATP + CoA + Succinate ⇌ ADP + Phosphate + Succinyl-CoA in the cytosol. Succinyl-CoA synthetase (ADP-forming) (EC 6.2.1.5), encoded by WP_009964325.1 and WP_009964327.1.
- Fumarate + H2O ⇌ L-Malate in the cytosol. Fumarase (EC 4.2.1.2), encoded by WP_009963267.1.
- L-Malate + NAD+ ⇌ H+ + NADH + Oxaloacetate in the cytosol. Malate dehydrogenase (EC 1.1.1.37), encoded by WP_009959619.1 or WP_009960867.1 or WP_009963691.1.
- Acetyl-CoA + H2O + Oxaloacetate → Citrate + CoA + H+ in the cytosol. Citrate synthase (EC 2.3.3.3), encoded by WP_009964321.1.
- Citrate ⇌ Isocitrate in the cytosol. Aconitase (EC 4.2.1.3), encoded by WP_009965499.1.
- Cis-Aconitate + H2O ⇌ Isocitrate in the cytosol. Aconitase (half-reaction B, Isocitrate hydro-lyase) (EC 4.2.1.3), encoded by WP_009965499.1.
- Isocitrate + NADP+ ⇌ 2-Oxoglutarate + CO2 + NADPH in the cytosol. Isocitrate dehydrogenase (NADP) (EC 1.1.1.42), encoded by WP_009966005.1.
- 2-Oxoglutarate + H+ → CO2 + Succinic semialdehyde in the cytosol. 2 oxoglutarate decarboxylase (EC 4.1.1.71), encoded by WP_009959726.1.
- Citrate ⇌ Cis-Aconitate + H2O in the cytosol. Aconitase (half-reaction A, Citrate hydro-lyase) (EC 4.2.1.3), encoded by WP_009965499.1.
- L-Malate + Ubiquinone-8 → Oxaloacetate + Ubiquinol-8 in the cytosol. Malate dehydrogenase (ubiquinone 8 as acceptor), encoded by WP_009961636.1.
- L-Malate + Menaquinone 8 → Menaquinol 8 + Oxaloacetate in the cytosol. Malate dehydrogenase (menaquinone 8 as acceptor), encoded by WP_009961636.1.